One subsystem of EMBL GEMs Lysobacter capsici 55, a genome-scale metabolic model of Lysobacter capsici 55: 3 reactions and 4 genes.
The model file names no subsystems; reactions are grouped by the subsystem or pathway that their identifiers have in BiGG, VMH, KEGG or MetaCyc, so a group may be only a fragment of its pathway.

reaction | equation | compartment | EC | gene rule | PMID
Acyl-CoA dehydrogenase (butanoyl-CoA) | Crotonoyl-CoA + H+ + NADH => Butanoyl-CoA + NAD+ | cytosol | 1.3.99.2 | WP_057921727.1 | -
Acyl-CoA dehydrogenase (hexanoyl-CoA) | H+ + Trans-Hex-2-enoyl-CoA + NADH => Hexanoyl-CoA (n-C6:0CoA) + NAD+ | cytosol | 1.3.1.44 | IEQ11_RS05360 [WP_036114461_1] or WP_057921727.1 | -
Fatty acid  CoA ligase  tetradecanoate | ATP + CoA + Tetradecanoate (n-C14:0) => AMP + Diphosphate + Tetradecanoyl-CoA (n-C14:0CoA) | cytosol | - | WP_057920612.1 or WP_057922091.1 | -

Genes: WP_057921727.1, IEQ11_RS05360, WP_057920612.1, WP_057922091.1

Subsystem: Fatty Acid Degradation